A KEGG organism pathway
Organism: Amycolatopsis keratiniphila (Prokaryotes > Bacteria > Actinomycetota > Amycolatopsis)
Genes are placed on KEGG's reference pathway by orthology. The organism may not use every step.

[Interactions and regulation (reference wiring, genes placed by orthology)]
cobA activates Cob(II)alamin by binding.
Cobamide coenzyme activates AORI_0909 [MUT]/AORI_0910 [MUT].
Cobamide coenzyme binds argK.
argK binds AORI_0909 [MUT]/AORI_0910 [MUT].

[Genes]
cobA (AORI_6555): ATP:cob(I)alamin adenosyltransferase [K00798; EC 2.5.1.17]
argK (AORI_6353): LAO/AO transport system kinase [K07588; EC 3.6.5.-]
argK (AORI_0911): LAO/AO transport system kinase [K07588; EC 3.6.5.-]
AORI_0909: methylmalonyl-CoA mutase [K01847; EC 5.4.99.2]
AORI_0910: methylmalonyl-CoA mutase [K01847; EC 5.4.99.2]
metH (AORI_5872): 5-methyltetrahydrofolate--homocysteine methyltransferase [K00548; EC 2.1.1.13]

Name of this pathway: Cobalamin transport and metabolism - Amycolatopsis keratiniphila
KEGG pathway aoi04980
Class: Organismal Systems > Digestive system
